Histidine biosynthesis in Koleobacter methoxysyntrophicus NRmbB1

Genome GCF_017301615.1 (Clostridia); 10 of 11 orthologous groups present.

- PrsA, Phosphoribosylpyrophosphate synthetase (COG0462; EC 2.7.6.1): H0A61_RS04220 (WP_206708729.1, 314 aa)
- HisG, ATP phosphoribosyltransferase (COG0040; EC 2.4.2.17): H0A61_RS09990 (WP_241754885.1, 213 aa)
- HisI2, Phosphoribosyl-ATP pyrophosphohydrolase (COG0140; EC 3.6.1.31): H0A61_RS10025 (WP_206706973.1, 211 aa)
- HisI1, Phosphoribosyl-AMP cyclohydrolase (COG0139; EC 3.5.4.19): H0A61_RS10025 (WP_206706973.1, 211 aa)
- HisA, Phosphoribosylformimino-5-aminoimidazole carboxamide ribonucleotide (ProFAR) isomerase (COG0106; EC 5.3.1.16): H0A61_RS10015 (WP_206706972.1, 244 aa)
- HisF, Imidazole glycerol-phosphate, synthase subunit (COG0107; EC 4.3.2.10): H0A61_RS10020 (WP_241754886.1, 252 aa)
- HisH, Imidazole glycerol-phosphate synthase, glutamine amidotransferase subunit (COG0118; EC 4.3.2.10): H0A61_RS10010 (WP_206706971.1, 202 aa)
- HisB2, Imidazole glycerol-phosphate dehydratase (COG0131; EC 4.2.1.19): H0A61_RS10005 (WP_206706970.1, 195 aa)
- HIS2, Histidinol phosphatase, PHP family (COG1387; EC 3.1.3.15): H0A61_RS00075 (WP_206707955.1, 274 aa), H0A61_RS00790 (WP_206708090.1, 262 aa), H0A61_RS11720 (WP_277817261.1, 574 aa), H0A61_RS13630 (WP_206707630.1, 244 aa), H0A61_RS13755 (WP_206707654.1, 236 aa)
- HisD, Histidinol dehydrogenase (COG0141; EC 1.1.1.23): H0A61_RS09995 (WP_206706968.1, 435 aa)
Not found in this genome: HisB1/GmhB (COG0241)
